Organism: Buttiauxella warmboldiae. Proteins placed by automatic annotation (unreviewed entries).

Member: nitrite reductase (cytochrome; ammonia-forming) (EC 1.7.2.2). Genes: nrfA (EHN07_05510, A0A3N5DL79)
  6 Fe(III)-[cytochrome c] + NH4(+) + 2 H2O = 6 Fe(II)-[cytochrome c] + nitrite + 8 H(+) [RHEA:13089]
Other members. Genes: EHN07_16370 (A0A3N5DCC4), nirD (EHN07_10265, A0A3N5DZ65)

Pathway: nitrate reduction (assimilation) (nitrogen metabolism) in Buttiauxella warmboldiae.
